Steroid biosynthesis - Ktedonosporobacter rubrisoli
KEGG pathway kbs00100
Organism: Ktedonosporobacter rubrisoli (Prokaryotes > Bacteria > Chloroflexota > Ktedonosporobacter)
The steps and any description are KEGG's general ones. This genome's genes are matched to them by orthology.
Class: Metabolism > Lipid metabolism

Reactions
  trans,trans-Farnesyl diphosphate => Presqualene diphosphate. 2 trans,trans-Farnesyl diphosphate <=> Diphosphate + Presqualene diphosphate (R00702, EC 2.5.1.21). Catalysed by farnesyl-diphosphate farnesyltransferase: EPA93_16000.
  Presqualene diphosphate => Squalene. Presqualene diphosphate + NADPH + H+ <=> Diphosphate + Squalene + NADP+ (R02872, EC 2.5.1.21). Catalysed by farnesyl-diphosphate farnesyltransferase: EPA93_16000.
